Organism: Arenimonas terrae. Proteins placed by automatic annotation (unreviewed entries).

Sub-pathway: precorrin-2 from uroporphyrinogen III
Step 1 of 1: uroporphyrinogen-III C-methyltransferase (EC 2.1.1.107); sirohydrochlorin ferrochelatase (EC 4.99.1.4); precorrin-2 dehydrogenase (EC 1.3.1.76). Genes: cobA (E1B00_10905, A0A5C4RSK2)
  uroporphyrinogen III + 2 S-adenosyl-L-methionine = precorrin-2 + 2 S-adenosyl-L-homocysteine + H(+) [RHEA:32459]
  siroheme + 2 H(+) = sirohydrochlorin + Fe(2+) [RHEA:24360]
  precorrin-2 + NAD(+) = sirohydrochlorin + NADH + 2 H(+) [RHEA:15613]

Pathway: siroheme biosynthesis (porphyrin-containing compound metabolism) in Arenimonas terrae.
